Organism: Fibrobacter intestinalis. Proteins placed by automatic annotation (unreviewed entries).

Sub-pathway: (4-hydroxyphenyl)pyruvate from prephenate (NAD(+) route)
Step 1 of 1: prephenate dehydrogenase (EC 1.3.1.12). Genes: SAMN05720469_11618 (A0A1M6UZZ1)
  prephenate + NAD(+) = 3-(4-hydroxyphenyl)pyruvate + CO2 + NADH [RHEA:13869]

Pathway: L-tyrosine biosynthesis (amino-acid biosynthesis) in Fibrobacter intestinalis.
